Pathway: Fatty acid degradation - Halomonas qinghailakensis
KEGG pathway hqn00071
Organism: Halomonas qinghailakensis (Prokaryotes > Bacteria > other Gammaproteobacteria > Halomonas)
Projected from a reference pathway through KEGG orthologs, so not all of it need apply to this organism.
Only part of this genome's gene assignments is listed here.
Class: Metabolism > Lipid metabolism

Reactions
- trans-Hexadec-2-enoyl-CoA <=> (S)-3-Hydroxyhexadecanoyl-CoA. (S)-3-Hydroxyhexadecanoyl-CoA <=> trans-Hexadec-2-enoyl-CoA + H2O (R04738, EC 4.2.1.17). Catalysed by enoyl-CoA hydratase: M0220_09685; 3-hydroxyacyl-CoA dehydrogenase / enoyl-CoA hydratase / 3-hydroxybutyryl-CoA epimerase / enoyl-CoA isomerase: fadB (M0220_01320).
- (S)-3-Hydroxyhexadecanoyl-CoA <=> 3-Oxopalmitoyl-CoA. (S)-3-Hydroxyhexadecanoyl-CoA + NAD+ <=> 3-Oxopalmitoyl-CoA + NADH + H+ (R04737, EC 1.1.1.35). Catalysed by 3-hydroxyacyl-CoA dehydrogenase / enoyl-CoA hydratase / 3-hydroxybutyryl-CoA epimerase / enoyl-CoA isomerase: fadB.
- trans-Tetradec-2-enoyl-CoA <=> (S)-3-Hydroxytetradecanoyl-CoA. (S)-3-Hydroxytetradecanoyl-CoA <=> trans-Tetradec-2-enoyl-CoA + H2O (R04740, EC 4.2.1.17). Catalysed by enoyl-CoA hydratase: M0220_09685; 3-hydroxyacyl-CoA dehydrogenase / enoyl-CoA hydratase / 3-hydroxybutyryl-CoA epimerase / enoyl-CoA isomerase: fadB.
- (S)-3-Hydroxytetradecanoyl-CoA <=> 3-Oxotetradecanoyl-CoA. (S)-3-Hydroxytetradecanoyl-CoA + NAD+ <=> 3-Oxotetradecanoyl-CoA + NADH (R04739, EC 1.1.1.35). Catalysed by 3-hydroxyacyl-CoA dehydrogenase / enoyl-CoA hydratase / 3-hydroxybutyryl-CoA epimerase / enoyl-CoA isomerase: fadB.
- 2-trans-Dodecenoyl-CoA <=> (S)-3-Hydroxydodecanoyl-CoA. (S)-3-Hydroxydodecanoyl-CoA <=> 2-trans-Dodecenoyl-CoA + H2O (R04170, EC 4.2.1.17). Catalysed by enoyl-CoA hydratase: M0220_09685; 3-hydroxyacyl-CoA dehydrogenase / enoyl-CoA hydratase / 3-hydroxybutyryl-CoA epimerase / enoyl-CoA isomerase: fadB.
- (S)-3-Hydroxydodecanoyl-CoA <=> 3-Oxododecanoyl-CoA. (S)-3-Hydroxydodecanoyl-CoA + NAD+ <=> 3-Oxododecanoyl-CoA + NADH + H+ (R04741, EC 1.1.1.35). Catalysed by 3-hydroxyacyl-CoA dehydrogenase / enoyl-CoA hydratase / 3-hydroxybutyryl-CoA epimerase / enoyl-CoA isomerase: fadB.
- trans-Dec-2-enoyl-CoA <=> (S)-Hydroxydecanoyl-CoA. (S)-Hydroxydecanoyl-CoA <=> trans-Dec-2-enoyl-CoA + H2O (R04744, EC 4.2.1.17). Catalysed by enoyl-CoA hydratase: M0220_09685; 3-hydroxyacyl-CoA dehydrogenase / enoyl-CoA hydratase / 3-hydroxybutyryl-CoA epimerase / enoyl-CoA isomerase: fadB.
- trans-Oct-2-enoyl-CoA <=> (S)-3-Hydroxyoctanoyl-CoA. (S)-3-Hydroxyoctanoyl-CoA <=> trans-Oct-2-enoyl-CoA + H2O (R04746, EC 4.2.1.17). Catalysed by enoyl-CoA hydratase: M0220_09685; 3-hydroxyacyl-CoA dehydrogenase / enoyl-CoA hydratase / 3-hydroxybutyryl-CoA epimerase / enoyl-CoA isomerase: fadB.
- (S)-3-Hydroxyoctanoyl-CoA <=> 3-Oxooctanoyl-CoA. (S)-3-Hydroxyoctanoyl-CoA + NAD+ <=> 3-Oxooctanoyl-CoA + NADH + H+ (R04745, EC 1.1.1.35). Catalysed by 3-hydroxyacyl-CoA dehydrogenase / enoyl-CoA hydratase / 3-hydroxybutyryl-CoA epimerase / enoyl-CoA isomerase: fadB.
- trans-Hex-2-enoyl-CoA <=> (S)-Hydroxyhexanoyl-CoA. (S)-Hydroxyhexanoyl-CoA <=> trans-Hex-2-enoyl-CoA + H2O (R04749, EC 4.2.1.17). Catalysed by enoyl-CoA hydratase: M0220_09685; 3-hydroxyacyl-CoA dehydrogenase / enoyl-CoA hydratase / 3-hydroxybutyryl-CoA epimerase / enoyl-CoA isomerase: fadB.
- (S)-Hydroxyhexanoyl-CoA <=> 3-Oxohexanoyl-CoA. (S)-Hydroxyhexanoyl-CoA + NAD+ <=> 3-Oxohexanoyl-CoA + NADH + H+ (R04748, EC 1.1.1.35). Catalysed by 3-hydroxyacyl-CoA dehydrogenase / enoyl-CoA hydratase / 3-hydroxybutyryl-CoA epimerase / enoyl-CoA isomerase: fadB.
- Crotonoyl-CoA <=> (S)-3-Hydroxybutanoyl-CoA. (S)-3-Hydroxybutanoyl-CoA <=> Crotonoyl-CoA + H2O (R03026, EC 4.2.1.17). Catalysed by enoyl-CoA hydratase: M0220_09685; 3-hydroxyacyl-CoA dehydrogenase / enoyl-CoA hydratase / 3-hydroxybutyryl-CoA epimerase / enoyl-CoA isomerase: fadB.
- (S)-3-Hydroxybutanoyl-CoA <=> Acetoacetyl-CoA. (S)-3-Hydroxybutanoyl-CoA + NAD+ <=> Acetoacetyl-CoA + NADH + H+ (R01975, EC 1.1.1.35). Catalysed by 3-hydroxyacyl-CoA dehydrogenase / enoyl-CoA hydratase / 3-hydroxybutyryl-CoA epimerase / enoyl-CoA isomerase: fadB.
- Hexadecanoic acid <=> Palmitoyl-CoA. ATP + Hexadecanoic acid + CoA <=> AMP + Palmitoyl-CoA + Diphosphate (R01280, EC 6.2.1.3). Catalysed by long-chain-fatty-acid---CoA ligase: M0220_01700.
- (S)-3-Hydroxybutanoyl-CoA <=> (R)-3-Hydroxybutanoyl-CoA (R03276, EC 5.1.2.3). Catalysed by 3-hydroxyacyl-CoA dehydrogenase / enoyl-CoA hydratase / 3-hydroxybutyryl-CoA epimerase / enoyl-CoA isomerase: fadB.
- cis,cis-3,6-Dodecadienoyl-CoA <=> trans,cis-Lauro-2,6-dienoyl-CoA (R04756, EC 5.3.3.8). Catalysed by 3-hydroxyacyl-CoA dehydrogenase / enoyl-CoA hydratase / 3-hydroxybutyryl-CoA epimerase / enoyl-CoA isomerase: fadB.
- Primary alcohol <=> Aldehyde. Primary alcohol + NAD+ <=> Aldehyde + NADH + H+ (R00623, EC 1.1.1.1). Catalysed by alcohol dehydrogenase, propanol-preferring: adhP (M0220_11305).

Modules complete in this genome
- beta-Oxidation, acyl-CoA synthesis (M00086)
- beta-Oxidation (M00087)
